L-tryptophan biosynthesis in Furfurilactobacillus rossiae DSM 15814

Class: Amino-acid biosynthesis. Proteins placed by automatic annotation (unreviewed entries).

Sub-pathway: L-tryptophan from chorismate
Step 3 of 5: phosphoribosylanthranilate isomerase (EC 5.3.1.24). Genes: trpF (FD35_GL000651, A0A0R1RBJ9)
  N-(5-phospho-beta-D-ribosyl)anthranilate = 1-(2-carboxyphenylamino)-1-deoxy-D-ribulose 5-phosphate [RHEA:21540]
